DTTP biosynthesis in Desulfallas thermosapovorans DSM 6562

Class: Pyrimidine metabolism. Proteins placed by automatic annotation (unreviewed entries).

Member: thymidylate synthase (FAD) (EC 2.1.1.148). Genes: thyX (LX24_02317, A0A5S4ZPZ8)
  dUMP + (6R)-5,10-methylene-5,6,7,8-tetrahydrofolate + NADPH + H(+) = dTMP + (6S)-5,6,7,8-tetrahydrofolate + NADP(+) [RHEA:29043]
